Pentose and glucuronate interconversion in Bifidobacterium stellenboschense

Class: Carbohydrate metabolism. Proteins placed by automatic annotation (unreviewed entries).

Member: glucuronate isomerase (EC 5.3.1.12). Genes: BSTEL_1537 (A0A087DIS6)
  D-glucuronate = D-fructuronate [RHEA:13049]
